Organism: Homo sapiens
Evidence: text mining, prediction, high-throughput screens or automatic expansion of pathway diagrams; not curated as such by hand

Text-mined or predicted regulation:
DLL1 (Delta-like protein 1) acts on [this gene product] [Sparser; PMID 31333677]
PAK2 (Serine/threonine-protein kinase PAK 2) acts on [this gene product] [Sparser; PMID 24516390]
SPI1 (Transcription factor PU.1) acts on [this gene product] [REACH; PMID 27139490]
TP73 (Tumor protein p73) induces transcription of [this gene product] [ExTRI; PMID 17535448]
Transcription factors without a cited paper, each regulates transcription of [this gene product]: CEBPA, HNF4A [PAZAR, DoRothEA confidence D]
Phosphorylation at Ser533 by PRKCD [Sparser; PMID 22885697, 24516390, 24598002, 28821568]; SPI1 [REACH; PMID 27139490]; [this gene product] [REACH; PMID 28821568]; PAK2 [Sparser; PMID 24516390]; DLL1 [Sparser; PMID 31333677]

Target: NLRC4
Identifier: Q9NPP4
Protein name: NLR family CARD domain-containing protein 4